oxygenic photosynthesis

Organism: Setaria italica
Source: SetariaCyc table of 20230103 (computationally predicted pathway/genome database)

Steps:
[photosynthesis light reactions]
1. hν [cytosol] + 2 plastoquinone + 4 H+ [out] + 2 H2O [in] => 2 plastoquinol + 4 H+ [in] + dioxygen [in] (EC 1.10.3.9; PSII-RXN)
   enzyme: photosystem II, encoded by Seita.5G228200, Seita.5G104000, Seita.5G336700, Seita.9G291000, Seita.6G208100, Seita.J002400, Seita.7G160100, Seita.7G278200, Seita.J014000, Seita.J017900, Seita.J018300, Seita.4G280300, Seita.4G174200, Seita.4G174100, Seita.3G333700, Seita.3G184900, Seita.2G166700, Seita.2G429000
2. a plastoquinol + 2 oxidized plastocyanin [in] + 2 H+ [out] => a plastoquinone + 4 H+ [in] + 2 reduced plastocyanin [in] (EC 7.1.1.6; PLASTOQUINOL--PLASTOCYANIN-REDUCTASE-RXN)
   enzyme: plastoquinol-plastocyanin reductase, encoded by Seita.1G016500, Seita.J013000, Seita.J021300
3. hν [cytosol] + a reduced plastocyanin [in] + an oxidized ferredoxin [iron-sulfur] cluster [out] => an oxidized plastocyanin [in] + a reduced ferredoxin [iron-sulfur] cluster [out] (EC 1.97.1.12; RXN-15479)
   enzyme: photosystem I, encoded by Seita.9G069300, Seita.9G105900, Seita.9G342500, Seita.1G032100, Seita.J011100, Seita.7G092700, Seita.J019800, Seita.J019900, Seita.2G308600
4. NADP+ [out] + H+ [out] + 2 reduced ferredoxin [iron-sulfur] cluster [out] <=> 2 oxidized ferredoxin [iron-sulfur] cluster [out] + NADPH [out] (EC 1.18.1.2; 1.18.1.2-RXN)
   no enzyme is linked to this step in the database
[Calvin-Benson-Bassham cycle]
5. glycerone phosphate + D-glyceraldehyde 3-phosphate <=> β-D-fructofuranose 1,6-bisphosphate (EC 4.1.2.13; F16ALDOLASE-RXN)
   enzyme: fructose-bisphosphate aldolase, encoded by Seita.5G419900, Seita.5G079400, Seita.1G160800, Seita.7G286800, Seita.4G220100, Seita.8G050800
   follows step 13
6. β-D-fructofuranose 1,6-bisphosphate + H2O => β-D-fructofuranose 6-phosphate + phosphate (EC 3.1.3.11; F16BDEPHOS-RXN; location: periplasm (sensu Gram-negative Bacteria), cytosol)
   enzyme: fructose-1,6-bisphosphatase, encoded by Seita.5G393200, Seita.9G458800, Seita.4G186100, Seita.3G227500
7. β-D-fructofuranose 6-phosphate + D-glyceraldehyde 3-phosphate <=> D-erythrose 4-phosphate + D-xylulose 5-phosphate (EC 2.2.1.1; 2TRANSKETO-RXN)
   enzyme: transketolase, encoded by Seita.5G381500, Seita.4G023400, Seita.4G023100
8. D-xylulose 5-phosphate <=> D-ribulose 5-phosphate (EC 5.1.3.1; RIBULP3EPIM-RXN)
   enzyme: ribulose-phosphate 3-epimerase, encoded by Seita.9G525700, Seita.2G265900
   follows step 16
9. D-ribulose 5-phosphate + ATP => H+ + D-ribulose-1,5-bisphosphate + ADP (EC 2.7.1.19; PHOSPHORIBULOKINASE-RXN)
   enzyme: phosphoribulokinase, encoded by Seita.1G283800, Seita.7G221500
   follows step 17
10. D-ribulose-1,5-bisphosphate + CO2 + H2O => 2 3-phospho-D-glycerate + 2 H+ (EC 4.1.1.39; RIBULOSE-BISPHOSPHATE-CARBOXYLASE-RXN)
   enzyme: ribulose bisphosphate carboxylase, encoded by Seita.1G086700, Seita.J020800, Seita.3G312200, Seita.3G312400, Seita.3G269500, Seita.3G269600, Seita.3G312000
11. 3-phospho-D-glycerate + ATP <=> 3-phospho-D-glyceroyl phosphate + ADP (EC 2.7.2.3; PHOSGLYPHOS-RXN)
   enzyme: phosphoglycerate kinase, encoded by Seita.5G349200, Seita.9G239800, Seita.1G073400, Seita.4G267900, Seita.3G192600
12. 3-phospho-D-glyceroyl phosphate + NADPH + H+ => D-glyceraldehyde 3-phosphate + phosphate + NADP+ (EC 1.2.1.13; 1.2.1.13-RXN)
   enzyme: glyceraldehyde-3-phosphate dehydrogenase, encoded by Seita.9G554700, Seita.7G123400
13. D-glyceraldehyde 3-phosphate <=> glycerone phosphate (EC 5.3.1.1; TRIOSEPISOMERIZATION-RXN)
   enzyme: triose-phosphate isomerase, encoded by Seita.5G102500, Seita.5G377200, Seita.2G288000
14. D-sedoheptulose 1,7-bisphosphate <=> glycerone phosphate + D-erythrose 4-phosphate (EC 4.1.2.13; SEDOBISALDOL-RXN)
   no enzyme is linked to this step in the database
15. H2O + D-sedoheptulose 1,7-bisphosphate => D-sedoheptulose 7-phosphate + phosphate (EC 3.1.3.37; SEDOHEPTULOSE-BISPHOSPHATASE-RXN)
   enzyme: sedoheptulose bisphosphatase, encoded by Seita.5G384700
16. D-sedoheptulose 7-phosphate + D-glyceraldehyde 3-phosphate <=> D-ribose 5-phosphate + D-xylulose 5-phosphate (EC 2.2.1.1; 1TRANSKETO-RXN)
   enzyme: transketolase, encoded by Seita.5G381500, Seita.4G023400, Seita.4G023100
17. D-ribose 5-phosphate <=> D-ribulose 5-phosphate (EC 5.3.1.6; RIB5PISOM-RXN)
   enzyme: ribose-5-phosphate isomerase, encoded by Seita.5G190900, Seita.9G067800, Seita.7G046700, Seita.3G219800, Seita.2G051000

Genes (70): Seita.5G228200, Seita.5G104000, Seita.5G336700, Seita.9G291000, Seita.6G208100, Seita.J002400, Seita.7G160100, Seita.7G278200, Seita.J014000, Seita.J017900, Seita.J018300, Seita.4G280300, Seita.4G174200, Seita.4G174100, Seita.3G333700, Seita.3G184900, Seita.2G166700, Seita.2G429000, Seita.1G016500, Seita.J013000, Seita.J021300, Seita.9G069300, Seita.9G105900, Seita.9G342500, Seita.1G032100, Seita.J011100, Seita.7G092700, Seita.J019800, Seita.J019900, Seita.2G308600, Seita.5G419900, Seita.5G079400, Seita.1G160800, Seita.7G286800, Seita.4G220100, Seita.8G050800, Seita.5G393200, Seita.9G458800, Seita.4G186100, Seita.3G227500, Seita.5G381500, Seita.4G023400, Seita.4G023100, Seita.9G525700, Seita.2G265900, Seita.1G283800, Seita.7G221500, Seita.1G086700, Seita.J020800, Seita.3G312200, Seita.3G312400, Seita.3G269500, Seita.3G269600, Seita.3G312000, Seita.5G349200, Seita.9G239800, Seita.1G073400, Seita.4G267900, Seita.3G192600, Seita.9G554700, Seita.7G123400, Seita.5G102500, Seita.5G377200, Seita.2G288000, Seita.5G384700, Seita.5G190900, Seita.9G067800, Seita.7G046700, Seita.3G219800, Seita.2G051000

Identifier: PHOTOALL-PWY
Synonyms: C3 photosynthesis
Pathway class: Photosynthesis
Sub-pathways: Calvin-Benson-Bassham cycle; photosynthesis light reactions
Linked pathways: CO2 -> CO2 input
Expected taxonomic range: Glaucocystophyceae; Haptophyceae; Rhizaria; stramenopiles; Cryptophyta; Euglenozoa; Rhodophyta; Cyanobacteriota; Viridiplantae

Summary (from the reference record of this pathway):
Photosynthesis is a process in which energy from sunlight is harvested and used to fix CO2 into carbohydrates. Photosynthesis occurrs in bacteria, algae, phytoplankton and higher plants. During photosynthesis the solar energy is trapped by light-harvesting complexes, and used to split a donor molecule, generating high potential electrons that are channeled to NADP+, forming NADPH, which can be used to reduce CO2.

In oxygenic photosynthesis the donor molecule is water, resulting in the release of molecular dioxygen. Some bacteria perform anoxygenic photosynthesis, in which different donor molecules are used for production of high potential electrons. An example are phototrophic sufur bacteria, which use sulfide, releasing molecular sulfur as a by-product.

Photosynthesis is divided into two general subprocesses: the "light reactions" and the "dark reactions". The light reactions comprise the trapping of sunlight, the production of NADPH and ATP, and the release of molecular dioxygen (see photosynthesis light reactions).

The dark reactions, better known as the Calvin-Benson-Bassham cycle, comprise of the use of NADPH and ATP to fix CO2 and produce carbohydrates.
